One subsystem of AGORA2 Reyranella soli NBRC 108950, a genome-scale metabolic model of Reyranella soli NBRC 108950, version 2.01: 11 reactions and 47 genes.

1. acyl-CoA dehydrogenase (hexanoyl-CoA), EC 1.3.8.1
   H+ + trans-Hex-2-enoyl-CoA + NADH <-> Hexanoyl-CoA (n-C6:0CoA) + NAD+  (cytosol)
   Genes: Reyranella_soli_NBRC_108950__.RAST.CDS.367 or Reyranella_soli_NBRC_108950__.RAST.CDS.7972

2. (R)-3-Hydroxybutanoate:NAD+ oxidoreductase, EC 1.1.1.30
   (R)-3-hydroxybutyrate + NAD+ <-> Acetoacetate + H+ + NADH  (cytosol)
   Genes: Reyranella_soli_NBRC_108950__.RAST.CDS.3731 or Reyranella_soli_NBRC_108950__.RAST.CDS.5975 or Reyranella_soli_NBRC_108950__.RAST.CDS.2560 or Reyranella_soli_NBRC_108950__.RAST.CDS.9643 or Reyranella_soli_NBRC_108950__.RAST.CDS.914 or Reyranella_soli_NBRC_108950__.RAST.CDS.3666 or Reyranella_soli_NBRC_108950__.RAST.CDS.3519 or Reyranella_soli_NBRC_108950__.RAST.CDS.6547

3. R R butanediol dehydrogenase, EC 1.1.1.4
   R R 2 3 Butanediol + NAD+ <-> (R)-Acetoin + H+ + NADH  (cytosol)
   Genes: Reyranella_soli_NBRC_108950__.RAST.CDS.1954

4. acetoin dehydrogenase complex, EC 2.3.1.190
   (R)-Acetoin + CoA + NAD+ <-> Acetaldehyde + Acetyl-CoA + H+ + NADH  (cytosol)
   Genes: unknown genes and Reyranella_soli_NBRC_108950__.RAST.CDS.1175 and (Reyranella_soli_NBRC_108950__.RAST.CDS.1179 or Reyranella_soli_NBRC_108950__.RAST.CDS.1176)

5. Hydroxymethylglutaryl-CoA lyase, EC 4.1.3.4
   Hydroxymethylglutaryl-CoA -> Acetoacetate + Acetyl-CoA  (cytosol)
   Genes: Reyranella_soli_NBRC_108950__.RAST.CDS.2769 or Reyranella_soli_NBRC_108950__.RAST.CDS.1993 or Reyranella_soli_NBRC_108950__.RAST.CDS.2707 or Reyranella_soli_NBRC_108950__.RAST.CDS.5722 or Reyranella_soli_NBRC_108950__.RAST.CDS.562 or Reyranella_soli_NBRC_108950__.RAST.CDS.1504 or Reyranella_soli_NBRC_108950__.RAST.CDS.2649

6. malate decarboxylating oxidoreductase (decarboxylating), EC 1.1.1.83
   D-Malate + NAD+ -> CO2 + NADH + Pyruvate  (cytosol)
   Genes: (Reyranella_soli_NBRC_108950__.RAST.CDS.6738 or Reyranella_soli_NBRC_108950__.RAST.CDS.2012) and (Reyranella_soli_NBRC_108950__.RAST.CDS.2012 or Reyranella_soli_NBRC_108950__.RAST.CDS.6738)

7. acetoacetyl-CoA reductase reversible
   Acetoacetyl-CoA + H+ + NADPH -> (S)-3-hydroxybutanoyl-CoA(4-) + NADP+  (cytosol)
   Genes: Reyranella_soli_NBRC_108950__.RAST.CDS.4747 or Reyranella_soli_NBRC_108950__.RAST.CDS.2346 or Reyranella_soli_NBRC_108950__.RAST.CDS.1430

8. (S)-3-Hydroxybutanoyl-coa[c] 3-epimerase, EC 5.1.2.3
   (S)-3-hydroxybutanoyl-CoA(4-) <-> (R)-3-hydroxybutanoyl-CoA(4-)  (cytosol)
   Genes: Reyranella_soli_NBRC_108950__.RAST.CDS.459 or Reyranella_soli_NBRC_108950__.RAST.CDS.1418

9. (S,S)-Butane-2,3-diol:NAD+ oxidoreductase, EC 1.1.1.76
   (S,S)-2,3-Butanediol + NAD+ <-> (S)-Acetoin + H+ + NADH  (cytosol)
   Genes: Reyranella_soli_NBRC_108950__.RAST.CDS.1954

10. acyl-CoA dehydrogenase (butanoyl-CoA), EC 1.3.8.1
   crotonoyl-CoA(4-) + H+ + NADH <-> Butanoyl-CoA + NAD+  (cytosol)
   Genes: (Reyranella_soli_NBRC_108950__.RAST.CDS.7972 or Reyranella_soli_NBRC_108950__.RAST.CDS.367) or (Reyranella_soli_NBRC_108950__.RAST.CDS.4340 or Reyranella_soli_NBRC_108950__.RAST.CDS.289 or Reyranella_soli_NBRC_108950__.RAST.CDS.766 or Reyranella_soli_NBRC_108950__.RAST.CDS.8416 or Reyranella_soli_NBRC_108950__.RAST.CDS.6118 or Reyranella_soli_NBRC_108950__.RAST.CDS.5577 or Reyranella_soli_NBRC_108950__.RAST.CDS.6117 or Reyranella_soli_NBRC_108950__.RAST.CDS.1988 or Reyranella_soli_NBRC_108950__.RAST.CDS.1420 or Reyranella_soli_NBRC_108950__.RAST.CDS.4967 or Reyranella_soli_NBRC_108950__.RAST.CDS.1336 or Reyranella_soli_NBRC_108950__.RAST.CDS.5145 or Reyranella_soli_NBRC_108950__.RAST.CDS.5864 or Reyranella_soli_NBRC_108950__.RAST.CDS.6057 or Reyranella_soli_NBRC_108950__.RAST.CDS.7396 or Reyranella_soli_NBRC_108950__.RAST.CDS.5505 or Reyranella_soli_NBRC_108950__.RAST.CDS.4029)

11. acyl-CoA dehydrogenase (butanoyl-CoA)
   Butanoyl-CoA + FAD -> crotonoyl-CoA(4-) + FADH2  (cytosol)
   Genes: Reyranella_soli_NBRC_108950__.RAST.CDS.3010 or Reyranella_soli_NBRC_108950__.RAST.CDS.2382

Genes: Reyranella_soli_NBRC_108950__.RAST.CDS.459, Reyranella_soli_NBRC_108950__.RAST.CDS.1418, Reyranella_soli_NBRC_108950__.RAST.CDS.7972, Reyranella_soli_NBRC_108950__.RAST.CDS.367, Reyranella_soli_NBRC_108950__.RAST.CDS.4340, Reyranella_soli_NBRC_108950__.RAST.CDS.289, Reyranella_soli_NBRC_108950__.RAST.CDS.766, Reyranella_soli_NBRC_108950__.RAST.CDS.8416, Reyranella_soli_NBRC_108950__.RAST.CDS.6118, Reyranella_soli_NBRC_108950__.RAST.CDS.5577, Reyranella_soli_NBRC_108950__.RAST.CDS.6117, Reyranella_soli_NBRC_108950__.RAST.CDS.1988, Reyranella_soli_NBRC_108950__.RAST.CDS.1420, Reyranella_soli_NBRC_108950__.RAST.CDS.4967, Reyranella_soli_NBRC_108950__.RAST.CDS.1336, Reyranella_soli_NBRC_108950__.RAST.CDS.5145, Reyranella_soli_NBRC_108950__.RAST.CDS.5864, Reyranella_soli_NBRC_108950__.RAST.CDS.6057, Reyranella_soli_NBRC_108950__.RAST.CDS.7396, Reyranella_soli_NBRC_108950__.RAST.CDS.5505, Reyranella_soli_NBRC_108950__.RAST.CDS.4029, Reyranella_soli_NBRC_108950__.RAST.CDS.3010, Reyranella_soli_NBRC_108950__.RAST.CDS.2382, Reyranella_soli_NBRC_108950__.RAST.CDS.1175, Reyranella_soli_NBRC_108950__.RAST.CDS.1179, Reyranella_soli_NBRC_108950__.RAST.CDS.1176, Reyranella_soli_NBRC_108950__.RAST.CDS.3731, Reyranella_soli_NBRC_108950__.RAST.CDS.5975, Reyranella_soli_NBRC_108950__.RAST.CDS.2560, Reyranella_soli_NBRC_108950__.RAST.CDS.9643, Reyranella_soli_NBRC_108950__.RAST.CDS.914, Reyranella_soli_NBRC_108950__.RAST.CDS.3666, Reyranella_soli_NBRC_108950__.RAST.CDS.3519, Reyranella_soli_NBRC_108950__.RAST.CDS.6547, Reyranella_soli_NBRC_108950__.RAST.CDS.1954, Reyranella_soli_NBRC_108950__.RAST.CDS.2769, Reyranella_soli_NBRC_108950__.RAST.CDS.1993, Reyranella_soli_NBRC_108950__.RAST.CDS.2707, Reyranella_soli_NBRC_108950__.RAST.CDS.5722, Reyranella_soli_NBRC_108950__.RAST.CDS.562, Reyranella_soli_NBRC_108950__.RAST.CDS.1504, Reyranella_soli_NBRC_108950__.RAST.CDS.2649, Reyranella_soli_NBRC_108950__.RAST.CDS.6738, Reyranella_soli_NBRC_108950__.RAST.CDS.2012, Reyranella_soli_NBRC_108950__.RAST.CDS.4747, Reyranella_soli_NBRC_108950__.RAST.CDS.2346, Reyranella_soli_NBRC_108950__.RAST.CDS.1430

Subsystem: Butanoate metabolism